Organism: Morganella morganii subsp. morganii KT. Proteins placed by automatic annotation (unreviewed entries).

Sub-pathway: indole and pyruvate from L-tryptophan
Step 1 of 1: tryptophanase (EC 4.1.99.1). Genes: tnaA (MU9_1101, M1SST9)
  L-tryptophan + H2O = indole + pyruvate + NH4(+) [RHEA:19553]

Pathway: L-tryptophan degradation via pyruvate pathway (amino-acid degradation) in Morganella morganii subsp. morganii KT.
